Organism: Canis familiaris

Inferred computationally, by protein orthology, from the curated human pathway; names of forms and residue numbers follow that pathway's proteins.

Steps in order:

Step 1. alpha-L-fucose => beta-L-fucose
Equation: alpha-Fuc → beta-Fuc
Takes place in: cytosol
Catalyst: FUOM dimer, racemase and epimerase activity, acting on carbohydrates and derivatives (EC 5.1.3)
Where:
  alpha-Fuc = alpha-L-fucose
  beta-Fuc = beta-L-fucose
  FUOM dimer = complex of 2 FUOM
References, PMID: 12753898
Next: step 2

Step 2. FCSK phosphorylates beta-Fuc to Fuc1P
Equation: beta-Fuc + ATP → H+ + Fuc1P + ADP
Takes place in: cytosol
Catalyst: FCSK, fucokinase activity (EC 2.7.1.52)
Where:
  Fuc1P = beta-L-fucose 1-phosphate(2-)
References, PMID: 12056818
Next: step 3

Step 3. FPGT transfers guanylyl group from GTP to Fuc1P to form GDP-Fuc
Equation: H+ + Fuc1P + GTP → GDP-Fuc + PPi
Takes place in: cytosol
Catalyst: FPGT, fucose-1-phosphate guanylyltransferase activity (EC 2.7.7.30)
Where:
  GDP-Fuc = GDP-beta-L-fucose(2-)
References, PMID: 16086588
Next: step 7

Step 4. GMDS dehydrates GDP-Man to GDP-DHDMan
Equation: GDP-Man → GDP-DHDMan + H2O
Takes place in: cytosol
Catalyst: GMDS, GDP-mannose 4,6-dehydratase activity (EC 4.2.1.47)
Where:
  GDP-Man = GDP-alpha-D-mannose(2-)
  GDP-DHDMan = GDP-4-dehydro-6-deoxy-alpha-D-mannose(2-)
References, PMID: 23922970, 9525924, 9603974
Next: step 5

Step 5. GFUS dimer epimerises GDP-DHDMan to GDP-KDGal
Equation: GDP-DHDMan → GDP-KDGal
Takes place in: cytosol
Catalyst: GFUS dimer, isomerase activity (EC 5)
Where:
  GDP-KDGal = GDP-4-dehydro-beta-L-fucose(2-)
  GFUS dimer = complex of 2 GFUS
References, PMID: 23774504, 8910301
Next: step 6

Step 6. GFUS dimer reduces GDP-KDGal to GDP-Fuc
Equation: H+ + GDP-KDGal + NADPH → GDP-Fuc + NADP+
Takes place in: cytosol
Catalyst: GFUS dimer, GDP-L-fucose synthase activity (EC 1.1.1.271)
References, PMID: 23774504, 8910301
Next: step 7

Step 7. SLC35C1 transports GDP-Fuc from cytosol to Golgi lumen
Equation: GDP-Fuc [cytosol] + GMP [Golgi lumen] → GMP [cytosol] + GDP-Fuc [Golgi lumen]
Catalyst: SLC35C1 [Golgi membrane], GDP-fucose transmembrane transporter activity
Where:
  GMP = guanosine 5'-monophosphate(2-)
References, PMID: 27738779, 11326280
Leads on, in another pathway, to: FUT8 transfers fucosyl group from GDP-Fuc to GlcNAc of NGP; FUT3 transfers L-fucose to Gal1,3GlcNAc

Participating genes (6): FCSK, FPGT, FUOM, GFUS, GMDS, SLC35C1

These steps make up the pathway: GDP-fucose biosynthesis
Reactome R-CFA-6787639; GO: GDP-L-fucose biosynthetic process (GO:0042350)

Part of: Synthesis of substrates in N-glycan biosythesis

References, PMID: 12651883